L-methionine biosynthesis via de novo pathway in Corallococcus exercitus

Class: Amino-acid biosynthesis. Proteins placed by automatic annotation (unreviewed entries).

Sub-pathway: L-homoserine from L-aspartate
Step 1 of 3: aspartate kinase (EC 2.7.2.4). Genes: HMI49_36265 (A0A3A8I6Y7), HMI49_18910 (A0A7Y4KK46), HMI49_42505 (A0A7Y4NXX4)
  L-aspartate + ATP = 4-phospho-L-aspartate + ADP [RHEA:23776]
Step 3 of 3: homoserine dehydrogenase (EC 1.1.1.3). Genes: HMI49_17035 (A0A7Y4KJH0)
  L-homoserine + NAD(+) = L-aspartate 4-semialdehyde + NADH + H(+) [RHEA:15757]
  L-homoserine + NADP(+) = L-aspartate 4-semialdehyde + NADPH + H(+) [RHEA:15761]
Step 3 of 3: homoserine dehydrogenase (EC 1.1.1.3). Genes: HMI49_26660 (A0A7Y4KN69)
  L-homoserine + NADP(+) = L-aspartate 4-semialdehyde + NADPH + H(+) [RHEA:15761]

Sub-pathway: L-methionine from L-homocysteine (MetH route)
Step 1 of 1: methionine synthase (EC 2.1.1.13). Genes: metH (HMI49_32320, A0A7Y4NVF3)
  (6S)-5-methyl-5,6,7,8-tetrahydrofolate + L-homocysteine = (6S)-5,6,7,8-tetrahydrofolate + L-methionine [RHEA:11172]

Sub-pathway: O-acetyl-L-homoserine from L-homoserine
Step 1 of 1: homoserine O-acetyltransferase (EC 2.3.1.31). Genes: metXA (HMI49_17040, A0A7Y4KJE8)
  L-homoserine + acetyl-CoA = O-acetyl-L-homoserine + CoA [RHEA:13701]

Not placed at a step:
Other members. Genes: asd (HMI49_27730, A0A7Y4KNI8)
